RNA processing > RNA modification > histidine-tRNA maturation
Acer truncatum, MapMan bin assignment (PLAZA 5.0)

Identifier: 16.5.10
Parent bin: RNA processing > RNA modification
Child terms with annotated genes: RNA processing > RNA modification > histidine-tRNA maturation > histidine-tRNA guanylyltransferase (ICA) (5)

RNA processing > RNA modification > histidine-tRNA maturation > histidine-tRNA guanylyltransferase (ICA) (5):
- Atru.chr10.1005
- Atru.chr10.1102
- Atru.chr10.1103
- Atru.chr10.1696
- Atru.chr10.1697
